Gata4
Organism: Mus musculus (translated from human by orthology)
Identifier: Q08369
Protein name: Transcription factor GATA-4

Regulation collected from pathway and interaction resources:
Zfpm2 (Zinc finger protein ZFPM2) inhibits Gata4 [HINT, HPRD, Lit-BM-17, SIGNOR, SPIKE; PMID 10801815, 11297508, 9927675, 18252717, 16713569]
Cdk4 (Cyclin-dependent kinase 4) activates (majority of sources) or inhibits Gata4 [PhosphoSite, REACH, SIGNOR, iPTMnet; PMID 21447557, 25241353]
Jarid2 (Protein Jumonji) inhibits Gata4 [BioGRID, HPRD, SIGNOR; PMID 22215809, 15542826]
Rhoa (Transforming protein RhoA) activates Gata4 [KEGG, REACH, Sparser; PMID 12878473, 22758628]
Srf (Serum response factor) activates Gata4 [Cui2007, HINT, HPRD, Wang; PMID 11003651, 11158291]
Ep300 (Histone acetyltransferase p300) activates Gata4 [HPRD, Wang; PMID 11481322]
Mapk1 (Mitogen-activated protein kinase 1) activates Gata4 [Sparser, Wang, iPTMnet, phosphoELM; PMID 11585926]
Mapk3 (Mitogen-activated protein kinase 3) activates Gata4 [HPRD, PhosphoPoint, Wang, iPTMnet; PMID 11585926]
Prkaca (cAMP-dependent protein kinase catalytic subunit alpha) acts on Gata4 [PhosphoSite, iPTMnet, phosphoELM; PMID 26946174]
Signalling regulators without a cited paper, each activates Gata4: Bmp10, Bmp2, Bmp4, Bmp5, Bmp7, Bmpr1a, Bmpr2, Map3k7, Smad1, Smad4, Smad5, Smad6, Smad9, Sumo1, Tgfb1 [Wang]; Cgn [KEGG]
Signalling regulators without a cited paper, each inhibits Gata4: Chrd, Nog [Wang]; Slc39a3, Sqstm1 [KEGG]
Signalling regulators without a cited paper, each acts on Gata4: Prkg1 [PhosphoSite]
Nanog (Homeobox protein NANOG) represses transcription of Gata4 [GEREDB, ReMap, SIGNOR, TRRUST, DoRothEA confidence A; PMID 15983365, 16391521, 22795133]
Nkx2-5 (Homeobox protein Nkx-2.5) induces transcription of Gata4 [ARACNe-GTEx, GEREDB, SIGNOR, TRRUST, DoRothEA confidence A; PMID 15653675, 16137232, 19479054]
Ar (Androgen receptor) regulates transcription of Gata4 [HTRIdb; PMID 20610535]
Atrx (Chromatin remodeler ATRX) represses transcription of Gata4 [SIGNOR; PMID 22021382]
Erg (Transcriptional regulator ERG) induces transcription of Gata4 [ExTRI, NTNU.Curated; PMID 22056786]
Ets1 (Protein C-ets-1) induces transcription of Gata4 [ExTRI, NTNU.Curated, PAZAR, DoRothEA confidence D; PMID 22056786]
Hand2 (Heart- and neural crest derivatives-expressed protein 2) induces transcription of Gata4 [TRRUST, DoRothEA confidence D; PMID 11994297]
Hey1 represses transcription of Gata4 [ExTRI, TRRUST, DoRothEA confidence D; PMID 16199874]
Hey2 (Hairy/enhancer-of-split related with YRPW motif protein 2) represses transcription of Gata4 [TRRUST, DoRothEA confidence D; PMID 16199874]
Hydin (Axonemal central pair apparatus protein HYDIN) induces transcription of Gata4 [SIGNOR; PMID 32376282]
Myc (Myc proto-oncogene protein) induces transcription of Gata4 [ExTRI, TRRUST, DoRothEA confidence D; PMID 23239811]
Pou5f1 (POU domain, class 5, transcription factor 1) represses transcription of Gata4 [ReMap, SIGNOR, DoRothEA confidence D; PMID 22795133]
Sox7 (Transcription factor SOX-7) induces transcription of Gata4 [ExTRI, NTNU.Curated; PMID 15542856]
Phosphorylation at Ser105 by Cdk4 [PhosphoSite, SIGNOR; PMID 21447557]; Mapk1 [KEA, PhosphoSite, Sparser; PMID 11585926]; Mapk3 [PhosphoSite]
Phosphorylation at Ser160 by Cdk4 [PhosphoSite, REACH, SIGNOR; PMID 25241353]
Phosphorylation at Ser261 by Mapk3 [PhosphoSite]; Prkaca [PhosphoSite, phosphoELM]; Prkg1 [PhosphoSite]
Binding partners, no direction known: Atf2 [Cui2007, Wang]; Cldn22 [KEGG]; Cldn24 [KEGG]; Ddx25 [KEGG]; Il1a [KEGG]; Nfatc1 [Cui2007, Wang]; Nkx2-5 [Cui2007, HINT, HPRD, Wang; PMID 10075728, 10948187, 15542826, 9312027]; Sp1 [BioGRID, HINT; PMID 21184844, 14988427]; Thrb [KEGG]; Traf3ip2 [KEGG]